One subsystem of KBase model GCF_000263195.1, a genome-scale metabolic model of Emticicia oligotrophica DSM 17448: 42 reactions and 34 genes.
The model file names no subsystems; reactions are grouped by the subsystem or pathway that their identifiers have in BiGG, VMH, KEGG or MetaCyc, so a group may be only a fragment of its pathway.

1. ATP:CMP phosphotransferase, EC 2.7.4.14, 2.7.4.25
   ATP + CMP + H+ <=> ADP + CDP  (cytosol)
   Genes: EMTOL_RS11365

2. 2'-Deoxycytidine diphosphate:oxidized-thioredoxin 2'-oxidoreductase, EC 1.17.4.1
   CDP + trdrd => H2O + dCDP + trdox  (cytosol)
   Genes: EMTOL_RS11065 or EMTOL_RS05145

3. ATP:dCDP phosphotransferase, EC 2.7.4.6
   ATP + dCDP <=> ADP + dCTP  (cytosol)
   Genes: EMTOL_RS08180

4. dCTP aminohydrolase, EC 3.5.4.13
   H2O + H+ + dCTP => NH3 + dUTP  (cytosol)
   Genes: EMTOL_RS20040

5. ATP:dUDP phosphotransferase, EC 2.7.4.6
   ATP + dUDP <=> ADP + dUTP  (cytosol)
   Genes: EMTOL_RS08180

6. ATP:dCMP phosphotransferase, EC 2.7.4.14, 2.7.4.25
   ATP + H+ + dCMP <=> ADP + dCDP  (cytosol)
   Genes: EMTOL_RS11365

7. NADPH:oxidized-thioredoxin oxidoreductase, EC 1.6.4.5, 1.8.1.9
   NADPH + H+ + trdox <=> NADP + trdrd  (cytosol)
   Genes: EMTOL_RS20190 and EMTOL_RS18750 and EMTOL_RS00480 and EMTOL_RS06710 and EMTOL_RS21095

8. 2'-Deoxyuridine 5'-diphosphate:oxidized-thioredoxin 2'-oxidoreductase, EC 1.17.4.1
   UDP + trdrd => H2O + dUDP + trdox  (cytosol)
   Genes: EMTOL_RS11065 or EMTOL_RS05145

9. ATP:CDP phosphotransferase, EC 2.7.4.6
   ATP + CDP <=> ADP + CTP  (cytosol)
   Genes: EMTOL_RS08180

10. UTP:ammonia ligase(ADP-forming), EC 6.3.4.2
   ATP + NH3 + UTP <=> ADP + Phosphate + CTP + 2 H+  (cytosol)
   Genes: EMTOL_RS01900

11. CTP aminohydrolase, EC 3.5.4.13
   H2O + CTP + H+ => NH3 + UTP  (cytosol)
   Genes: EMTOL_RS20040

12. UTP:L-glutamine amido-ligase (ADP-forming), EC 6.3.4.2
   H2O + ATP + L-Glutamine + UTP => ADP + Phosphate + L-Glutamate + CTP + 2 H+  (cytosol)
   Genes: EMTOL_RS01900

13. UTP:cytidine 5'-phosphotransferase, EC 2.7.1.48
   UTP + Cytidine <=> UDP + CMP + H+  (cytosol)
   Genes: EMTOL_RS09100

14. ATP:UDP phosphotransferase, EC 2.7.4.6
   ATP + UDP <=> ADP + UTP  (cytosol)
   Genes: EMTOL_RS08180

15. 2'-Deoxycytidine 5'-monophosphate phosphohydrolase, EC 3.1.3.-, 3.1.3.5
   H2O + dCMP => Phosphate + Deoxycytidine  (cytosol)
   Genes: EMTOL_RS01870 and EMTOL_RS14025

16. Orotidine-5'-phosphate:diphosphate phospho-alpha-D-ribosyl-transferase, EC 2.4.2.10
   PRPP + Orotate => PPi + H+ + Orotidylic acid  (cytosol)
   Genes: EMTOL_RS00070

17. orotidine-5'-phosphate carboxy-lyase (UMP-forming), EC 4.1.1.23
   H+ + Orotidylic acid => CO2 + UMP  (cytosol)
   Genes: EMTOL_RS15725

18. Uridine 5'-monophosphate phosphohydrolase, EC 3.1.3.5
   H2O + UMP => Phosphate + Uridine  (cytosol)
   Genes: EMTOL_RS01870 and EMTOL_RS14025

19. GTP:uridine 5'-phosphotransferase, EC 2.7.1.48
   GTP + Uridine <=> GDP + H+ + UMP  (cytosol)
   Genes: EMTOL_RS09100

20. ATP:uridine 5'-phosphotransferase, EC 2.7.1.48
   ATP + Uridine <=> ADP + H+ + UMP  (cytosol)
   Genes: EMTOL_RS09100

21. ITP:uridine 5'-phosphotransferase, EC 2.7.1.48
   ITP + Uridine <=> H+ + IDP + UMP  (cytosol)
   Genes: EMTOL_RS09100

22. ITP:cytidine 5'-phosphotransferase, EC 2.7.1.48
   ITP + Cytidine <=> CMP + H+ + IDP  (cytosol)
   Genes: EMTOL_RS11365

23. UDP-glucose glucophosphohydrolase, EC 3.6.1.45, 3.6.1.8, 3.6.1.9
   2 H+ + Glucose-1-phosphate + UMP => H2O + UDP-glucose  (cytosol)

24. ATP:UMP phosphotransferase, EC 2.7.4.14, 2.7.4.22, 2.7.4.4
   ATP + H+ + UMP => ADP + UDP  (cytosol)

25. Uridine:phosphate alpha-D-ribosyltransferase, EC 2.4.2.2, 2.4.2.3
   Phosphate + Uridine => Uracil + Ribose 1-phosphate  (cytosol)

26. uracil hydro-lyase (adding D-ribose 5-phosphate;pseudouridine-5'-phosphate-forming), EC 3.2.-.-, 4.2.1.70
   Uracil + ribose-5-phosphate => H2O + Pseudouridine 5'-phosphate  (cytosol)
   Genes: (EMTOL_RS18125 and EMTOL_RS17095) or (EMTOL_RS19095 and EMTOL_RS11715)

27. UMP:diphosphate phospho-alpha-D-ribosyltransferase, EC 2.4.2.9
   Uracil + PRPP => PPi + H+ + UMP  (cytosol)
   Genes: EMTOL_RS02890 and EMTOL_RS09060

28. deoxyuridine:orthophosphate 2-deoxy-D-ribosyltransferase, EC 2.4.2.1, 2.4.2.23, 2.4.2.3
   Phosphate + Deoxyuridine <=> Uracil + deoxyribose-1-phosphate  (cytosol)
   Genes: EMTOL_RS00040

29. (S)-Dihydroorotate amidohydrolase, EC 3.5.2.3
   H2O + S-Dihydroorotate <=> H+ + N-Carbamoyl-L-aspartate  (cytosol)
   Genes: EMTOL_RS04070 and EMTOL_RS05080 and EMTOL_RS17875

30. Cytidine-5'-monophosphate phosphohydrolase, EC 3.1.3.5, 3.1.3.91
   H2O + CMP => Phosphate + Cytidine  (cytosol)
   Genes: EMTOL_RS01870 and EMTOL_RS14025

31. GTP:cytidine 5'-phosphotransferase, EC 2.7.1.-, 2.7.1.48
   GTP + Cytidine <=> GDP + CMP + H+  (cytosol)
   Genes: EMTOL_RS09100

32. ATP:cytidine 5'-phosphotransferase, EC 2.7.1.-, 2.7.1.213, 2.7.1.48
   ATP + Cytidine <=> ADP + CMP + H+  (cytosol)
   Genes: EMTOL_RS09100

33. P1,P4-bis(5'-uridyl)-tetraphosphate uridylohydrolase, EC 3.6.1.17
   H2O + UppppU => UTP + H+ + UMP  (cytosol)
   Genes: EMTOL_RS00060

34. hydrogen-carbonate:L-glutamine amido-ligase (ADP-forming, carbamate-phosphorylating), EC 6.3.5.5
   H2O + 2 ATP + L-Glutamine + H2CO3 => 2 ADP + Phosphate + L-Glutamate + 2 H+ + Carbamoylphosphate  (cytosol)
   Genes: EMTOL_RS13935 and EMTOL_RS00510

35. Carbamoyl-phosphate:L-aspartate carbamoyltransferase, EC 2.1.3.2
   L-Aspartate + Carbamoylphosphate => Phosphate + H+ + N-Carbamoyl-L-aspartate  (cytosol)
   Genes: EMTOL_RS16990

36. ATP:deoxyuridine 5'-phosphotransferase, EC 2.7.1.21
   ATP + Deoxyuridine <=> ADP + H+ + dUMP  (cytosol)
   Genes: EMTOL_RS10470

37. 2'-Deoxyuridine 5'-monophosphate phosphohydrolase, EC 3.1.3.5
   H2O + dUMP => Phosphate + Deoxyuridine  (cytosol)
   Genes: (EMTOL_RS01870 and EMTOL_RS14025) or EMTOL_RS19150

38. 5,10-Methylenetetrahydrofolate:dUMP C-methyltransferase, EC 2.1.1.45
   5-10-Methylenetetrahydrofolate + dUMP => dTMP + Dihydrofolate  (cytosol)
   Genes: EMTOL_RS15470

39. Thymidylate 5'-phosphohydrolase, EC 3.1.3.35, 3.1.3.5
   H2O + dTMP => Phosphate + Thymidine  (cytosol)
   Genes: EMTOL_RS01870 and EMTOL_RS14025

40. ATP:thymidine 5'-phosphotransferase, EC 2.7.1.21
   ATP + Thymidine <=> ADP + H+ + dTMP  (cytosol)
   Genes: EMTOL_RS10470

41. ATP:dTMP phosphotransferase, EC 2.7.4.12, 2.7.4.13, 2.7.4.9
   ATP + H+ + dTMP <=> ADP + dTDP  (cytosol)
   Genes: EMTOL_RS00500

42. ATP:dTDP phosphotransferase, EC 2.7.4.6
   ATP + dTDP <=> ADP + TTP  (cytosol)
   Genes: EMTOL_RS08180

Genes: EMTOL_RS11365, EMTOL_RS08180, EMTOL_RS01870, EMTOL_RS14025, EMTOL_RS15725, EMTOL_RS00070, EMTOL_RS04070, EMTOL_RS05080, EMTOL_RS17875, EMTOL_RS09100, EMTOL_RS10470, EMTOL_RS18125, EMTOL_RS17095, EMTOL_RS19095, EMTOL_RS11715, EMTOL_RS02890, EMTOL_RS09060, EMTOL_RS01900, EMTOL_RS16990, EMTOL_RS00060, EMTOL_RS20040, EMTOL_RS13935, EMTOL_RS00510, EMTOL_RS11065, EMTOL_RS05145, EMTOL_RS19150, EMTOL_RS00040, EMTOL_RS00500, EMTOL_RS20190, EMTOL_RS18750, EMTOL_RS00480, EMTOL_RS06710, EMTOL_RS21095, EMTOL_RS15470

Subsystem: Pyrimidine metabolism